EMBL GEMs Salegentibacter holothuriorum DSM 23405: Sulfur metabolism
Organism: Salegentibacter holothuriorum DSM 23405
3 reactions and 3 genes.
The model file names no subsystems; reactions are grouped by the subsystem or pathway that their identifiers have in BiGG, VMH, KEGG or MetaCyc, so a group may be only a fragment of its pathway.

1. FMNH2 dependent monooxygenase
   Reduced FMN + O2 + Taurine -> Aminoacetaldehyde + FMN + H+ + H2O + Sulfite  (cytosol)

2. Aminoacetaldehyde oxidation
   Aminoacetaldehyde + H2O + NAD+ -> Glycine + 2 H+ + NADH  (cytosol)
   Genes: WP_079721658.1

3. Sulfite reductase (NADPH2), EC 1.8.1.2
   5 H+ + 3 NADPH + Sulfite -> 3 H2O + Hydrogen sulfide + 3 NADP+  (cytosol)
   Genes: WP_079720606.1 and WP_079721641.1